Pathway: Ascorbate and aldarate metabolism - Streptomyces phaeolivaceus
KEGG pathway sphv00053
Organism: Streptomyces phaeolivaceus (Prokaryotes > Bacteria > Actinomycetota > Streptomyces)
The steps and any description are KEGG's general ones. This genome's genes are matched to them by orthology.
Class: Metabolism > Carbohydrate metabolism

Reactions:
  UDP-glucose => UDP-glucuronate. UDP-glucose + H2O + 2 NAD+ <=> UDP-glucuronate + 2 NADH + 2 H+ (R00286, EC 1.1.1.22). Catalysed by UDPglucose 6-dehydrogenase: F9278_00750, F9278_18710, F9278_34340.
  L-Galactose => L-Galactono-1,4-lactone. L-Galactose + NAD+ <=> L-Galactono-1,4-lactone + NADH + H+ (R07675, EC 1.1.1.122). Catalysed by D-threo-aldose 1-dehydrogenase: F9278_02510.
  D-Glucuronolactone <=> D-Glucarate. D-Glucuronolactone + NAD+ + 2 H2O <=> D-Glucarate + NADH + H+ (R02957, EC 1.2.1.3). Catalysed by aldehyde dehydrogenase (NAD+): F9278_08280, F9278_12220, F9278_28975, F9278_31750.
  D-Glucarate <=> 5-Dehydro-4-deoxy-D-glucarate. D-Glucarate <=> 5-Dehydro-4-deoxy-D-glucarate + H2O (R02752, EC 4.2.1.40). Catalysed by glucarate dehydratase: F9278_03895, F9278_04195, F9278_13855.
  5-Dehydro-4-deoxy-D-glucarate <=> 2,5-Dioxopentanoate. 5-Dehydro-4-deoxy-D-glucarate <=> 2,5-Dioxopentanoate + H2O + CO2 (R02279, EC 4.2.1.41). Catalysed by 5-dehydro-4-deoxyglucarate dehydratase: F9278_03890, F9278_09535.
  2,5-Dioxopentanoate <=> 2-Oxoglutarate. 2,5-Dioxopentanoate + NADP+ + H2O <=> 2-Oxoglutarate + NADPH + H+ (R00264, EC 1.2.1.3). Catalysed by aldehyde dehydrogenase (NAD+): F9278_08280, F9278_12220, F9278_28975, F9278_31750.
  D-Glucarate <=> 2-Dehydro-3-deoxy-D-glucarate. D-Glucarate <=> 2-Dehydro-3-deoxy-D-glucarate + H2O (R08056, EC 4.2.1.40). Catalysed by glucarate dehydratase: F9278_03895, F9278_04195, F9278_13855.
  D-Galacturonate => D-Galactaro-1,5-lactone. D-Galacturonate + NAD+ <=> D-Galactaro-1,5-lactone + NADH + H+ (R10841, EC 1.1.1.203). Catalysed by uronate dehydrogenase: F9278_09540.
